One subsystem of EMBL GEMs Mycobacterium parascrofulaceum ATCC BAA 614, a genome-scale metabolic model of Mycobacterium parascrofulaceum ATCC BAA 614: 20 reactions and 20 genes.
The model file names no subsystems; reactions are grouped by the subsystem or pathway that their identifiers have in BiGG, VMH, KEGG or MetaCyc, so a group may be only a fragment of its pathway.

1. 3-deoxy-D-arabino-heptulosonate 7-phosphate synthetase, EC 2.5.1.54
   D-Erythrose 4-phosphate + H2O + Phosphoenolpyruvate => 2-Dehydro-3-deoxy-D-arabino-heptonate 7-phosphate + Phosphate  (cytosol)
   Genes: WP_007170799.1

2. 3-dehydroquinate synthase, EC 4.2.3.4
   2-Dehydro-3-deoxy-D-arabino-heptonate 7-phosphate => 3-Dehydroquinate + Phosphate  (cytosol)
   Genes: WP_007171957.1

3. 3-dehydroquinate dehydratase, irreversible, EC 4.2.1.10
   3-Dehydroquinate => 3-Dehydroshikimate + H2O  (cytosol)
   Genes: WP_007171956.1

4. Shikimate dehydrogenase, EC 1.1.1.282
   3-Dehydroshikimate + H+ + Nicotinamide adenine dinucleotide phosphate - reduced <=> Nicotinamide adenine dinucleotide phosphate + Shikimate  (cytosol)
   Genes: WP_050790153.1

5. Shikimate kinase, EC 2.7.1.71
   ATP + Shikimate => ADP + H+ + Shikimate 5-phosphate  (cytosol)
   Genes: WP_007171958.1

6. 3-phosphoshikimate 1-carboxyvinyltransferase, EC 2.5.1.19
   Phosphoenolpyruvate + Shikimate 5-phosphate <=> 5-O-(1-Carboxyvinyl)-3-phosphoshikimate + Phosphate  (cytosol)
   Genes: WP_007168129.1

7. Chorismate synthase, EC 4.2.3.5
   5-O-(1-Carboxyvinyl)-3-phosphoshikimate => Chorismate + Phosphate  (cytosol)
   Genes: WP_007171959.1

8. Anthranilate synthase, EC 4.1.3.27
   Chorismate + L-Glutamine => Anthranilate + L-Glutamate + H+ + Pyruvate  (cytosol)
   Genes: WP_007169688.1 or WP_085981723.1

9. Anthranilate phosphoribosyltransferase, EC 2.4.2.18
   Anthranilate + 5-Phospho-alpha-D-ribose 1-diphosphate => Diphosphate + N-(5-Phospho-D-ribosyl)anthranilate  (cytosol)
   Genes: WP_083802051.1

10. Phosphoribosylanthranilate isomerase (irreversible), EC 5.3.1.24
   N-(5-Phospho-D-ribosyl)anthranilate => 1-(2-Carboxyphenylamino)-1-deoxy-D-ribulose 5-phosphate  (cytosol)
   Genes: WP_007169681.1

11. Indole-3-glycerol-phosphate synthase, EC 4.1.1.48
   1-(2-Carboxyphenylamino)-1-deoxy-D-ribulose 5-phosphate + H+ => C'-(3-Indolyl)-glycerol 3-phosphate + CO2 + H2O  (cytosol)
   Genes: WP_007169690.1

12. Tryptophan synthase (indoleglycerol phosphate), EC 4.2.1.20
   C'-(3-Indolyl)-glycerol 3-phosphate + L-Serine => Glyceraldehyde 3-phosphate + H2O + L-Tryptophan  (cytosol)
   Genes: WP_007169692.1 and WP_040622962.1

13. Tryptophan synthase (indoleglycerol phosphate), EC 4.2.1.20
   C'-(3-Indolyl)-glycerol 3-phosphate => Glyceraldehyde 3-phosphate + Indole  (cytosol)
   Genes: WP_007169692.1 and WP_040622962.1

14. Tryptophan synthase (indole), EC 4.2.1.20
   Indole + L-Serine => H2O + L-Tryptophan  (cytosol)
   Genes: WP_007169692.1 and WP_040622962.1

15. Phenylalanine transaminase, EC 2.6.1.9
   2-Oxoglutarate + L-Phenylalanine <=> L-Glutamate + Phenylpyruvate  (cytosol)
   Genes: WP_007169653.1 or WP_050790057.1

16. Tyrosine transaminase, EC 2.6.1.1, 2.6.1.5, 2.6.1.57
   2-Oxoglutarate + L-Tyrosine <=> 3-(4-Hydroxyphenyl)pyruvate + L-Glutamate  (cytosol)
   Genes: WP_007169653.1 or WP_050790057.1

17. Chorismate mutase, EC 5.4.99.5
   Chorismate => Prephenate  (cytosol)
   Genes: WP_007170099.1

18. Prephenate dehydrogenase, EC 1.3.1.12
   Nicotinamide adenine dinucleotide + Prephenate => 3-(4-Hydroxyphenyl)pyruvate + CO2 + Nicotinamide adenine dinucleotide - reduced  (cytosol)
   Genes: WP_083212494.1

19. Prephenate dehydratase, EC 4.2.1.91
   H+ + Prephenate => CO2 + H2O + Phenylpyruvate  (cytosol)
   Genes: WP_007166856.1

20. Indole 3 pyruvate decarboxylase, EC 4.1.1.74
   H+ + Indolepyruvate <=> CO2 + Indole 3 acetaldehyde  (cytosol)
   Genes: WP_036454662.1

Subsystem: Tyrosine, Tryptophan, and Phenylalanine Metabolism